One subsystem of Gut microbiome atlas model msp_0480, a genome-scale metabolic model of unclassified Lachnospiraceae (metagenomic species pangenome msp_0480): 10 reactions.
The model file names no subsystems; reactions are grouped by the subsystem or pathway that their identifiers have in BiGG, VMH, KEGG or MetaCyc, so a group may be only a fragment of its pathway.

reaction | equation | compartment | EC | gene rule | PMID
1-(5-Phospho-D-ribosyl)-ATP:pyrophosphate phosphoribosyl-transferase | ATP + PRPP => PPi + Phosphoribosyl-ATP | cytosol | 2.4.2.17 | - | -
Phosphoribosyl-ATP pyrophosphohydrolase | H2O + Phosphoribosyl-ATP => PPi + Phosphoribosyl-AMP | cytosol | 3.6.1.31 | - | -
1-(5-phospho-D-ribosyl)-AMP 1,6-hydrolase | H2O + Phosphoribosyl-AMP <=> phosphoribosylformiminoaicar-phosphate | cytosol | 3.5.4.19 | - | -
N-(5'-Phospho-D-ribosylformimino)-5-amino-1- | phosphoribosylformiminoaicar-phosphate <=> phosphoribulosylformimino-AICAR-phosphate | cytosol | 5.3.1.16 | - | -
Imidazole-glycerol-3-phosphate synthase | L-Glutamine + phosphoribulosylformimino-AICAR-phosphate => L-Glutamate + H+ + D-erythro-imidazol-glycerol-phosphate + AICAR | cytosol | 2.4.2.-, 4.1.3.-, 4.3.2.10 | - | -
5-Formiminotetrahydrofolate:L-glutamate N-formiminotransferase | L-Glutamate + 5-Formiminotetrahydrofolate <=> Tetrahydrofolate + N-Formimino-L-glutamate | cytosol | 2.1.2.5 | - | -
5-Amino-2-oxopentanoate:2-oxoglutarate aminotransferase | 2-Oxoglutarate + L-histidinol-phosphate <=> L-Glutamate + imidazole acetol-phosphate | cytosol | 2.6.1.9 | - | -
D-erythro-1-(Imidazol-4-yl)glycerol 3-phosphate hydro-lyase | D-erythro-imidazol-glycerol-phosphate => H2O + imidazole acetol-phosphate | cytosol | 4.2.1.19 | - | -
4-imidazolone-5-propanoate amidohydrolase | H2O + 4-Imidazolone-5-propanoate => N-Formimino-L-glutamate | cytosol | 3.5.2.7 | - | -
L-Histidinol-phosphate phosphohydrolase | H2O + L-histidinol-phosphate => Phosphate + H+ + L-Histidinol | cytosol | 3.1.3.15 | - | -

Subsystem: Histidine metabolism